UDP-alpha-D-xylose biosynthesis in Streptomyces tsukubensis

Class: Nucleotide-sugar biosynthesis. Proteins placed by automatic annotation (unreviewed entries).

Other members. Genes: B1H18_01500 (A0A1V4AFS3)
